Pathway: Peptidoglycan biosynthesis - Gloeobacter morelensis
KEGG pathway gml00550
Organism: Gloeobacter morelensis (Prokaryotes > Bacteria > Cyanobacteriota > Gloeobacter)
Derived from the reference map by orthology, which does not show that the pathway is active here.
Class: Metabolism > Glycan biosynthesis and metabolism

Reactions
  UDP-N-acetyl-alpha-D-glucosamine => UDP-N-acetyl-3-(1-carboxyvinyl)-D-glucosamine. Phosphoenolpyruvate + UDP-N-acetyl-alpha-D-glucosamine <=> UDP-N-acetyl-3-(1-carboxyvinyl)-D-glucosamine + Orthophosphate (R00660, EC 2.5.1.7). Catalysed by UDP-N-acetylglucosamine 1-carboxyvinyltransferase: murA (ISF26_07440).
  UDP-N-acetyl-3-(1-carboxyvinyl)-D-glucosamine => UDP-N-acetylmuramate. UDP-N-acetylmuramate + NAD+ <=> UDP-N-acetyl-3-(1-carboxyvinyl)-D-glucosamine + NADH + H+ (R03191, EC 1.3.1.98). Catalysed by UDP-N-acetylmuramate dehydrogenase: murB (ISF26_22670).
  UDP-N-acetylmuramate => UDP-N-acetylmuramoyl-L-alanine. ATP + UDP-N-acetylmuramate + L-Alanine <=> ADP + Orthophosphate + UDP-N-acetylmuramoyl-L-alanine (R03193, EC 6.3.2.8). Catalysed by UDP-N-acetylmuramate--alanine ligase: ISF26_22675.
  UDP-N-acetylmuramoyl-L-alanine => UDP-N-acetylmuramoyl-L-alanyl-D-glutamate. ATP + UDP-N-acetylmuramoyl-L-alanine + D-Glutamate <=> ADP + Orthophosphate + UDP-N-acetylmuramoyl-L-alanyl-D-glutamate (R02783, EC 6.3.2.9). Catalysed by UDP-N-acetylmuramoylalanine--D-glutamate ligase: ISF26_09685.
  UDP-N-acetylmuramoyl-L-alanyl-gamma-D-glutamyl-L-lysine + D-Alanyl-D-alanine => UDPMurNAc(oyl-L-Ala-D-gamma-Glu-L-Lys-D-Ala-D-Ala). ATP + UDP-N-acetylmuramoyl-L-alanyl-gamma-D-glutamyl-L-lysine + D-Alanyl-D-alanine <=> ADP + Orthophosphate + UDPMurNAc(oyl-L-Ala-D-gamma-Glu-L-Lys-D-Ala-D-Ala) (R04573, EC 6.3.2.10). Catalysed by UDP-N-acetylmuramoyl-tripeptide--D-alanyl-D-alanine ligase: ISF26_09385.
  UDPMurNAc(oyl-L-Ala-D-gamma-Glu-L-Lys-D-Ala-D-Ala) + di-trans,poly-cis-Undecaprenyl phosphate => MurAc(oyl-L-Ala-D-gamma-Glu-L-Lys-D-Ala-D-Ala)-diphospho-undecaprenol. UDPMurNAc(oyl-L-Ala-D-gamma-Glu-L-Lys-D-Ala-D-Ala) + di-trans,poly-cis-Undecaprenyl phosphate <=> UMP + MurAc(oyl-L-Ala-D-gamma-Glu-L-Lys-D-Ala-D-Ala)-diphospho-undecaprenol (R05629, EC 2.7.8.13). Catalysed by phospho-N-acetylmuramoyl-pentapeptide-transferase: ISF26_09655.
  MurAc(oyl-L-Ala-D-gamma-Glu-L-Lys-D-Ala-D-Ala)-diphospho-undecaprenol => Undecaprenyl-diphospho-N-acetylmuramoyl-(N-acetylglucosamine)-L-alanyl-gamma-D-glutamyl-L-lysyl-D-alanyl-D-alanine. MurAc(oyl-L-Ala-D-gamma-Glu-L-Lys-D-Ala-D-Ala)-diphospho-undecaprenol + UDP-N-acetyl-alpha-D-glucosamine <=> Undecaprenyl-diphospho-N-acetylmuramoyl-(N-acetylglucosamine)-L-alanyl-gamma-D-glutamyl-L-lysyl-D-alanyl-D-alanine + UDP (R05662, EC 2.4.1.227). Catalysed by UDP-N-acetylglucosamine--N-acetylmuramyl-(pentapeptide) pyrophosphoryl-undecaprenol N-acetylglucosamine transferase: murG (ISF26_04510).
  UDP-N-acetylmuramoyl-L-alanyl-D-glutamate => UDP-N-acetylmuramoyl-L-alanyl-gamma-D-glutamyl-meso-2,6-diaminopimelate. ATP + UDP-N-acetylmuramoyl-L-alanyl-D-glutamate + meso-2,6-Diaminoheptanedioate <=> ADP + Orthophosphate + UDP-N-acetylmuramoyl-L-alanyl-gamma-D-glutamyl-meso-2,6-diaminopimelate (R02788, EC 6.3.2.13). Catalysed by UDP-N-acetylmuramoyl-L-alanyl-D-glutamate--2,6-diaminopimelate ligase: ISF26_20350.
  UDP-N-acetylmuramoyl-L-alanyl-gamma-D-glutamyl-meso-2,6-diaminopimelate + D-Alanyl-D-alanine => UDP-N-acetylmuramoyl-L-alanyl-D-glutamyl-6-carboxy-L-lysyl-D-alanyl-D-alanine. ATP + UDP-N-acetylmuramoyl-L-alanyl-gamma-D-glutamyl-meso-2,6-diaminopimelate + D-Alanyl-D-alanine <=> ADP + Orthophosphate + UDP-N-acetylmuramoyl-L-alanyl-D-glutamyl-6-carboxy-L-lysyl-D-alanyl-D-alanine (R04617, EC 6.3.2.10). Catalysed by UDP-N-acetylmuramoyl-tripeptide--D-alanyl-D-alanine ligase: ISF26_09385.
  UDP-N-acetylmuramoyl-L-alanyl-D-glutamyl-6-carboxy-L-lysyl-D-alanyl-D-alanine + di-trans,poly-cis-Undecaprenyl phosphate => Undecaprenyl-diphospho-N-acetylmuramoyl-L-alanyl-D-glutamyl-meso-2,6-diaminopimeloyl-D-alanyl-D-alanine. UDP-N-acetylmuramoyl-L-alanyl-D-glutamyl-6-carboxy-L-lysyl-D-alanyl-D-alanine + di-trans,poly-cis-Undecaprenyl phosphate <=> UMP + Undecaprenyl-diphospho-N-acetylmuramoyl-L-alanyl-D-glutamyl-meso-2,6-diaminopimeloyl-D-alanyl-D-alanine (R05630, EC 2.7.8.13). Catalysed by phospho-N-acetylmuramoyl-pentapeptide-transferase: ISF26_09655.
  Undecaprenyl-diphospho-N-acetylmuramoyl-L-alanyl-D-glutamyl-meso-2,6-diaminopimeloyl-D-alanyl-D-alanine => Undecaprenyl-diphospho-N-acetylmuramoyl-(N-acetylglucosamine)-L-alanyl-D-glutamyl-meso-2,6-diaminopimeloyl-D-alanyl-D-alanine. Undecaprenyl-diphospho-N-acetylmuramoyl-L-alanyl-D-glutamyl-meso-2,6-diaminopimeloyl-D-alanyl-D-alanine + UDP-N-acetyl-alpha-D-glucosamine <=> Undecaprenyl-diphospho-N-acetylmuramoyl-(N-acetylglucosamine)-L-alanyl-D-glutamyl-meso-2,6-diaminopimeloyl-D-alanyl-D-alanine + UDP (R05032, EC 2.4.1.227). Catalysed by UDP-N-acetylglucosamine--N-acetylmuramyl-(pentapeptide) pyrophosphoryl-undecaprenol N-acetylglucosamine transferase: murG.
  UDP-N-acetyl-3-(1-carboxyvinyl)-D-glucosamine => UDP-N-acetylmuramate. UDP-N-acetylmuramate + NADP+ <=> UDP-N-acetyl-3-(1-carboxyvinyl)-D-glucosamine + NADPH + H+ (R03192, EC 1.3.1.98). Catalysed by UDP-N-acetylmuramate dehydrogenase: murB.
  D-Alanine <=> D-Alanyl-D-alanine. ATP + 2 D-Alanine <=> ADP + Orthophosphate + D-Alanyl-D-alanine (R01150, EC 6.3.2.4). Catalysed by D-alanine-D-alanine ligase: ISF26_18885.
  trans,trans-Farnesyl diphosphate => di-trans,poly-cis-Undecaprenyl diphosphate. trans,trans-Farnesyl diphosphate + 8 Isopentenyl diphosphate <=> di-trans,poly-cis-Undecaprenyl diphosphate + 8 Diphosphate (R06447, EC 2.5.1.31). Catalysed by undecaprenyl diphosphate synthase: ISF26_07295.
  di-trans,poly-cis-Undecaprenyl diphosphate => di-trans,poly-cis-Undecaprenyl phosphate. di-trans,poly-cis-Undecaprenyl diphosphate + H2O <=> di-trans,poly-cis-Undecaprenyl phosphate + Orthophosphate (R05627, EC 3.6.1.27). Catalysed by undecaprenyl-diphosphatase: ISF26_20730.

Other genes on the map
  ISF26_18865: PBP1A family penicillin-binding protein [K05366; EC 2.4.99.28, 3.4.16.4]
  ISF26_01815: cell division protein FtsW [K03588; EC 2.4.99.28]
  rodA (ISF26_21740): rod shape-determining protein RodA [K05837; EC 2.4.99.28]
  mrdA (ISF26_13935): penicillin-binding protein 2 [K05515; EC 3.4.16.4]
  ISF26_20470: penicillin-binding protein 2 [K03587; EC 3.4.16.4]
  ISF26_14835: D-alanyl-D-alanine carboxypeptidase family protein [K07260; EC 3.4.17.14]
